Pathway: Nucleotide excision repair - Aequorivita ciconiae
KEGG pathway aev03420
Organism: Aequorivita ciconiae (Prokaryotes > Bacteria > Bacteroidota > Aequorivita)
Genes are placed on KEGG's reference pathway by orthology. The organism may not use every step.
Class: Genetic Information Processing > Replication and repair

[Genes]
* mfd (EI546_11805): transcription-repair coupling factor [K03723; EC 5.6.2.4]
* uvrA (EI546_00925): excinuclease ABC subunit UvrA [K03701]
* uvrA (EI546_06675): excinuclease ABC subunit UvrA [K03701]
* uvrB (EI546_00230): excinuclease ABC subunit UvrB [K03702]
* EI546_04740: hypothetical protein [K03703]
* uvrC (EI546_12950): excinuclease ABC subunit UvrC [K03703]
* EI546_00930: ATP-dependent DNA helicase [K03657; EC 5.6.2.4]
* EI546_15850: ATP-dependent helicase [K03657; EC 5.6.2.4]
* polA (EI546_12790): DNA polymerase I [K02335; EC 2.7.7.7]
* ligA (EI546_02450): NAD-dependent DNA ligase LigA [K01972; EC 6.5.1.2]
